Tricarboxylic acid cycle in Spongiivirga citrea

Class: Carbohydrate metabolism. Proteins placed by automatic annotation (unreviewed entries).

Sub-pathway: (S)-malate from fumarate
Step 1 of 1: fumarate hydratase (EC 4.2.1.2). Genes: fumC (GWK10_05560, A0A6M0CMH6)
  (S)-malate = fumarate + H2O [RHEA:12460]

Sub-pathway: oxaloacetate from (S)-malate (quinone route)
Step 1 of 1: malate dehydrogenase (quinone) (EC 1.1.5.4). Genes: mqo (GWK10_05425, A0A6M0CRV7)
  (S)-malate + a quinone = a quinol + oxaloacetate [RHEA:46012]

Sub-pathway: isocitrate from oxaloacetate
Step 1 of 2: citrate synthase (unknown stereospecificity) (EC 2.3.3.16); citrate (Si)-synthase (EC 2.3.3.1). Genes: GWK10_03060 (A0A6M0CEJ0)
  oxaloacetate + acetyl-CoA + H2O = citrate + CoA + H(+) [RHEA:16845]
Step 2 of 2: aconitate hydratase (EC 4.2.1.3). Genes: GWK10_03900 (A0A6M0CEU0)
  citrate = D-threo-isocitrate [RHEA:10336]

Sub-pathway: succinate from succinyl-CoA (ligase route)
Step 1 of 1: succinate--CoA ligase (ADP-forming) (EC 6.2.1.5); succinate--CoA ligase (GDP-forming) (EC 6.2.1.4). Genes: sucD (GWK10_00155, A0A6M0CI41), sucC (GWK10_02070, A0A6M0CJ12)
  succinate + ATP + CoA = succinyl-CoA + ADP + phosphate [RHEA:17661]
  GTP + succinate + CoA = succinyl-CoA + GDP + phosphate [RHEA:22120]
